L-valine biosynthesis in Vagococcus fluvialis

Class: Amino-acid biosynthesis. Proteins placed by automatic annotation (unreviewed entries).

Sub-pathway: L-valine from pyruvate
Step 4 of 4: branched-chain-amino-acid transaminase (EC 2.6.1.42). Genes: CBF32_07630 (A0A369AVJ2)
  L-leucine + 2-oxoglutarate = 4-methyl-2-oxopentanoate + L-glutamate [RHEA:18321]
  L-valine + 2-oxoglutarate = 3-methyl-2-oxobutanoate + L-glutamate [RHEA:24813]
  L-isoleucine + 2-oxoglutarate = (S)-3-methyl-2-oxopentanoate + L-glutamate [RHEA:24801]
